Propanoyl-CoA degradation in Rhodopseudomonas pseudopalustris

Class: Metabolic intermediate metabolism. Proteins placed by automatic annotation (unreviewed entries).

Sub-pathway: succinyl-CoA from propanoyl-CoA
Step 1 of 3: propionyl-CoA carboxylase (EC 6.4.1.3). Genes: SAMN05444123_10866 (A0A1H8V669)
  propanoyl-CoA + hydrogencarbonate + ATP = (S)-methylmalonyl-CoA + ADP + phosphate + H(+) [RHEA:23720]
